Pentose and glucuronate interconversion in Mucilaginibacter pineti

Class: Carbohydrate metabolism. Proteins placed by automatic annotation (unreviewed entries).

Member: mannonate dehydratase (EC 4.2.1.8). Genes: uxuA (SAMN05216464_101366, A0A1G6TRA6)
  D-mannonate = 2-dehydro-3-deoxy-D-gluconate + H2O [RHEA:20097]
Member: glucuronate isomerase (EC 5.3.1.12). Genes: uxaC (SAMN05216464_101365, A0A1G6TPB1)
  aldehydo-D-galacturonate = keto-D-tagaturonate [RHEA:27702]
  D-glucuronate = D-fructuronate [RHEA:13049]
